Transport, Inner Membrane in Octadecabacter temperatus SB1
Subsystem of EMBL GEMs Octadecabacter temperatus SB1, a genome-scale metabolic model of Octadecabacter temperatus SB1. It holds 80 reactions and 54 genes.
The model file names no subsystems; reactions are grouped by the subsystem or pathway that their identifiers have in BiGG, VMH, KEGG or MetaCyc, so a group may be only a fragment of its pathway.

reaction | equation | compartment | EC | gene rule | PMID
2AGPE180tipp: 2-Acyl-sn-glycero-3-phosphoethanolamine (n-C18:0) transporter via facilitated diffusion (periplasm) | 2-Acyl-sn-glycero-3-phosphoethanolamine (n-C18:0) [periplasm] => 2-Acyl-sn-glycero-3-phosphoethanolamine (n-C18:0) [cytosol] | several | - | - | -
2DHGLCNkt_tpp: 2DHGLCNkt tpp | H+ [periplasm] + 2-Dehydro-D-gluconate [periplasm] => H+ [cytosol] + 2-Dehydro-D-gluconate [cytosol] | several | - | - | -
ALAALAabcpp: D-alanyl-D-alanine (DalaDala) transport via ABC system (periplasm) | ATP [cytosol] + H2O [cytosol] + D-Alanyl-D-alanine [periplasm] => ADP [cytosol] + D-Alanyl-D-alanine [cytosol] + H+ [cytosol] + Phosphate [cytosol] | several | - | (WP_049834075.1 and WP_049834076.1 and WP_049834079.1 and WP_049835286.1 and WP_049835850.1) or (WP_049834075.1 and WP_049834076.1 and WP_049834209.1 and WP_049835286.1 and WP_049835850.1) or (WP_049834076.1 and WP_049834079.1 and WP_049834981.1 and WP_049835286.1 and WP_049835850.1) | -
ARBt2rpp: L-arabinose transport via proton symport (periplasm) | L-Arabinose [periplasm] + H+ [periplasm] <=> L-Arabinose [cytosol] + H+ [cytosol] | several | - | WP_049834387.1 | -
ASPabcpp: L-aspartate transport via ABC system (periplasm) | ATP [cytosol] + H2O [cytosol] + L-Aspartate [periplasm] => ADP [cytosol] + L-Aspartate [cytosol] + H+ [cytosol] + Phosphate [cytosol] | several | 3.6.3.21 | WP_049833322.1 and WP_049833323.1 and WP_049833325.1 and WP_082166495.1 | -
BUTSO3abcpp: Butanesulfonate transport via ABC system (periplasm) | ATP [cytosol] + H2O [cytosol] + Butanesulfonate [periplasm] => ADP [cytosol] + Butanesulfonate [cytosol] + H+ [cytosol] + Phosphate [cytosol] | several | - | - | -
CGLYabcpp: L-Cysteinylglycine (Cys-Gly) transport via ABC system (periplasm) | ATP [cytosol] + H2O [cytosol] + Cys-Gly [periplasm] => ADP [cytosol] + Cys-Gly [cytosol] + H+ [cytosol] + Phosphate [cytosol] | several | - | (WP_049834075.1 and WP_049834076.1 and WP_049834079.1 and WP_049835286.1 and WP_049835850.1) or (WP_049834075.1 and WP_049834076.1 and WP_049834209.1 and WP_049835286.1 and WP_049835850.1) or (WP_049834076.1 and WP_049834079.1 and WP_049834981.1 and WP_049835286.1 and WP_049835850.1) | -
CHLt2pp: Choline transport via proton symport (periplasm) | Choline [periplasm] + H+ [periplasm] => Choline [cytosol] + H+ [cytosol] | several | - | WP_049833061.1 | -
CO2tpp: CO2 transporter via diffusion (periplasm) | CO2 [periplasm] <=> CO2 [cytosol] | several | - | none (spontaneous) | -
DALAt2pp: D-alanine transport in via proton symport (periplasm) | D-Alanine [periplasm] + H+ [periplasm] => D-Alanine [cytosol] + H+ [cytosol] | several | - | - | -
DXYLUDtpp: 1-deoxy-d-xyluose transport | H+ [periplasm] + 1-deoxy-D-xylulose [periplasm] => 1-deoxy-D-xylulose [cytosol] + H+ [cytosol] | several | - | - | -
ETHSO3abcpp: Ethanesulfonate transport via ABC system (periplasm) | ATP [cytosol] + H2O [cytosol] + Ethanesulfonate [periplasm] => ADP [cytosol] + Ethanesulfonate [cytosol] + H+ [cytosol] + Phosphate [cytosol] | several | - | - | -
ETOHtrpp: Ethanol reversible transport via diffusion (periplasm) | Ethanol [periplasm] <=> Ethanol [cytosol] | several | - | none (spontaneous) | -
FE2Gabcpp: Iron (II) transport via ABC system (GTP) (periplasm) | GTP [cytosol] + H2O [cytosol] + Fe2+ [periplasm] => Fe2+ [cytosol] + GDP [cytosol] + H+ [cytosol] + Phosphate [cytosol] | several | - | WP_049833237.1 | -
FE3Gabcpp: Iron (III) transport via ABC system (GTP) (periplasm) | GTP [cytosol] + H2O [cytosol] + Fe3+ [periplasm] => Fe3+ [cytosol] + GDP [cytosol] + H+ [cytosol] + Phosphate [cytosol] | several | - | WP_049833237.1 | -
FEENTER2tpp: Enterochelin transport2 via ABC system periplasm | ATP [cytosol] + Enterochelin [cytosol] + H2O [cytosol] => ADP [cytosol] + H+ [cytosol] + Phosphate [cytosol] + Enterochelin [periplasm] | several | - | WP_082166463.1 | -
GALabcpp: D-galactose transport via ABC system (periplasm) | ATP [cytosol] + H2O [cytosol] + D-Galactose [periplasm] => ADP [cytosol] + D-Galactose [cytosol] + H+ [cytosol] + Phosphate [cytosol] | several | 3.6.3.17 | WP_049833626.1 and WP_049835391.1 and WP_049836167.1 | -
GLCabcpp: D-glucose transport via ABC system (periplasm) | ATP [cytosol] + H2O [cytosol] + D-Glucose [periplasm] => ADP [cytosol] + D-Glucose [cytosol] + H+ [cytosol] + Phosphate [cytosol] | several | 3.6.3.17 | (WP_049833626.1 and WP_049835391.1 and WP_049836167.1) or (WP_049833344.1 and WP_049835306.1 and WP_049835307.1 and WP_049835308.1) | -
GLUabcpp: L-glutamate transport via ABC system (periplasm) | ATP [cytosol] + H2O [cytosol] + L-Glutamate [periplasm] => ADP [cytosol] + L-Glutamate [cytosol] + H+ [cytosol] + Phosphate [cytosol] | several | 3.6.3.21 | WP_049833322.1 and WP_049833323.1 and WP_049833325.1 and WP_082166495.1 | -
GLYBabcpp: Glycine betaine transport via ABC system (periplasm) | ATP [cytosol] + H2O [cytosol] + Glycine betaine [periplasm] => ADP [cytosol] + Glycine betaine [cytosol] + H+ [cytosol] + Phosphate [cytosol] | several | - | WP_049835053.1 and WP_049835054.1 and WP_049835055.1 | -
GLYC3Pt6pp: Glycerol-3-phosphate : phosphate antiporter (periplasm) | Phosphate [cytosol] + Glycerol 3-phosphate [periplasm] => Glycerol 3-phosphate [cytosol] + Phosphate [periplasm] | several | - | - | -
GLYCtpp: Glycerol transport via channel (periplasm) | Glycerol [cytosol] <=> Glycerol [periplasm] | several | - | none (spontaneous) | -
H2Otpp: H2O transport via diffusion (periplasm) | H2O [periplasm] <=> H2O [cytosol] | several | - | WP_049835718.1 (can also be spontaneous) | -
H2tpp: Hydrogen transport diffusion (periplasm) | H2 [periplasm] <=> H2 [cytosol] | several | - | none (spontaneous) | -
HEXt2rpp: Hexanoate transport via proton symport, reversible (periplasm) | H+ [periplasm] + Hexanoate (n-C6:0) [periplasm] <=> H+ [cytosol] + Hexanoate (n-C6:0) [cytosol] | several | - | - | -
HISabcpp: L-histidine transport via ABC system (periplasm) | ATP [cytosol] + H2O [cytosol] + L-Histidine [periplasm] => ADP [cytosol] + H+ [cytosol] + L-Histidine [cytosol] + Phosphate [cytosol] | several | 3.6.3.21 | WP_049833322.1 and WP_049833323.1 and WP_049833325.1 and WP_082166495.1 | -
ILEabcpp: L-isoleucine transport via ABC system (periplasm) | ATP [cytosol] + H2O [cytosol] + L-Isoleucine [periplasm] => ADP [cytosol] + H+ [cytosol] + L-Isoleucine [cytosol] + Phosphate [cytosol] | several | - | WP_049833322.1 and WP_049833323.1 and WP_049833325.1 and WP_082166495.1 | -
ISETACabcpp: Isethionate transport via ABC system (periplasm) | ATP [cytosol] + H2O [cytosol] + Isethionic acid [periplasm] => ADP [cytosol] + H+ [cytosol] + Isethionic acid [cytosol] + Phosphate [cytosol] | several | - | - | -
K2L4Aabcpp: KDO(2)-lipid IV A transport via ABC system (periplasm) | ATP [cytosol] + H2O [cytosol] + KDO(2)-lipid IV(A) [cytosol] => ADP [cytosol] + H+ [cytosol] + Phosphate [cytosol] + KDO(2)-lipid IV(A) [periplasm] | several | - | WP_049833367.1 or WP_049833787.1 | -
LEUabcpp: L-leucine transport via ABC system (periplasm) | ATP [cytosol] + H2O [cytosol] + L-Leucine [periplasm] => ADP [cytosol] + H+ [cytosol] + L-Leucine [cytosol] + Phosphate [cytosol] | several | - | WP_049833322.1 and WP_049833323.1 and WP_049833325.1 and WP_082166495.1 | -
LYSt3pp: L-lysine transport out via proton antiport (cytoplasm to periplasm) | L-Lysine [cytosol] + H+ [periplasm] => H+ [cytosol] + L-Lysine [periplasm] | several | - | WP_049836044.1 | -
MEOHtrpp: Methanol reversible transport via diffusion (periplasm) | Methanol [periplasm] <=> Methanol [cytosol] | several | - | none (spontaneous) | -
METabcpp: L-methionine transport via ABC system (periplasm) | ATP [cytosol] + H2O [cytosol] + L-Methionine [periplasm] => ADP [cytosol] + H+ [cytosol] + L-Methionine [cytosol] + Phosphate [cytosol] | several | - | WP_049833322.1 and WP_049833323.1 and WP_049833325.1 and WP_082166495.1 | -
OXFOt4pp: Oxalate:Formate antiporter (periplasm) | Formate [cytosol] + Oxalate [periplasm] <=> Oxalate [cytosol] + Formate [periplasm] | several | - | - | -
PA120abcpp: Phosphatidate transport via ABC system (n-C12:0, periplasm) | ATP [cytosol] + H2O [cytosol] + 1,2-didodecanoyl-sn-glycerol 3-phosphate [cytosol] => ADP [cytosol] + H+ [cytosol] + Phosphate [cytosol] + 1,2-didodecanoyl-sn-glycerol 3-phosphate [periplasm] | several | - | WP_049833367.1 or WP_049833787.1 | -
PA140abcpp: Phosphatidate transport via ABC system (n-C14:0, periplasm) | ATP [cytosol] + H2O [cytosol] + 1,2-ditetradecanoyl-sn-glycerol 3-phosphate [cytosol] => ADP [cytosol] + H+ [cytosol] + Phosphate [cytosol] + 1,2-ditetradecanoyl-sn-glycerol 3-phosphate [periplasm] | several | - | WP_049833367.1 or WP_049833787.1 | -
PA141abcpp: Phosphatidate transport via ABC system (n-C14:1, periplasm) | ATP [cytosol] + H2O [cytosol] + 1,2-ditetradec-7-enoyl-sn-glycerol 3-phosphate [cytosol] => ADP [cytosol] + H+ [cytosol] + Phosphate [cytosol] + 1,2-ditetradec-7-enoyl-sn-glycerol 3-phosphate [periplasm] | several | - | WP_049833367.1 or WP_049833787.1 | -
PA160abcpp: Phosphatidate transport via ABC system (n-C16:0, periplasm) | ATP [cytosol] + H2O [cytosol] + 1,2-dihexadecanoyl-sn-glycerol 3-phosphate [cytosol] => ADP [cytosol] + H+ [cytosol] + Phosphate [cytosol] + 1,2-dihexadecanoyl-sn-glycerol 3-phosphate [periplasm] | several | - | WP_049833367.1 or WP_049833787.1 | -
PA161abcpp: Phosphatidate transport via ABC system (n-C16:1, periplasm) | ATP [cytosol] + H2O [cytosol] + 1,2-dihexadec-9-enoyl-sn-glycerol 3-phosphate [cytosol] => ADP [cytosol] + H+ [cytosol] + Phosphate [cytosol] + 1,2-dihexadec-9-enoyl-sn-glycerol 3-phosphate [periplasm] | several | - | WP_049833367.1 or WP_049833787.1 | -
PA180abcpp: Phosphatidate transport via ABC system (n-C18:0, periplasm) | ATP [cytosol] + H2O [cytosol] + 1,2-dioctadecanoyl-sn-glycerol 3-phosphate [cytosol] => ADP [cytosol] + H+ [cytosol] + Phosphate [cytosol] + 1,2-dioctadecanoyl-sn-glycerol 3-phosphate [periplasm] | several | - | WP_049833367.1 or WP_049833787.1 | -
PA181abcpp: Phosphatidate transport via ABC system (n-C18:1, periplasm) | ATP [cytosol] + H2O [cytosol] + 1,2-dioctadec-11-enoyl-sn-glycerol 3-phosphate [cytosol] => ADP [cytosol] + H+ [cytosol] + Phosphate [cytosol] + 1,2-dioctadec-11-enoyl-sn-glycerol 3-phosphate [periplasm] | several | - | WP_049833367.1 or WP_049833787.1 | -
PE120abcpp: Phosphatidylethanolamine transport via ABC system (n-C12:0, periplasm) | ATP [cytosol] + H2O [cytosol] + Phosphatidylethanolamine (didodecanoyl, n-C12:0) [cytosol] => ADP [cytosol] + H+ [cytosol] + Phosphate [cytosol] + Phosphatidylethanolamine (didodecanoyl, n-C12:0) [periplasm] | several | - | WP_049833367.1 or WP_049833787.1 or WP_049835863.1 | -
PE140abcpp: Phosphatidylethanolamine transport via ABC system (n-C14:0, periplasm) | ATP [cytosol] + H2O [cytosol] + Phosphatidylethanolamine (ditetradecanoyl, n-C14:0) [cytosol] => ADP [cytosol] + H+ [cytosol] + Phosphate [cytosol] + Phosphatidylethanolamine (ditetradecanoyl, n-C14:0) [periplasm] | several | - | WP_049833367.1 or WP_049833787.1 | -
PE141abcpp: Phosphatidylethanolamine transport via ABC system (n-C14:1, periplasm) | ATP [cytosol] + H2O [cytosol] + Phosphatidylethanolamine (ditetradec-7-enoyl, n-C14:1) [cytosol] => ADP [cytosol] + H+ [cytosol] + Phosphate [cytosol] + Phosphatidylethanolamine (ditetradec-7-enoyl, n-C14:1) [periplasm] | several | - | WP_049833367.1 or WP_049833787.1 | -
PE160abcpp: Phosphatidylethanolamine transport via ABC system (n-C16:0, periplasm) | ATP [cytosol] + H2O [cytosol] + Phosphatidylethanolamine (dihexadecanoyl, n-C16:0) [cytosol] => ADP [cytosol] + H+ [cytosol] + Phosphate [cytosol] + Phosphatidylethanolamine (dihexadecanoyl, n-C16:0) [periplasm] | several | - | WP_049833367.1 or WP_049833787.1 or WP_049835863.1 | -
PE161abcpp: Phosphatidylethanolamine transport via ABC system (n-C16:1, periplasm) | ATP [cytosol] + H2O [cytosol] + Phosphatidylethanolamine (dihexadec-9enoyl, n-C16:1) [cytosol] => ADP [cytosol] + H+ [cytosol] + Phosphate [cytosol] + Phosphatidylethanolamine (dihexadec-9enoyl, n-C16:1) [periplasm] | several | - | WP_049833367.1 or WP_049833787.1 or WP_049835863.1 | -
PE180abcpp: Phosphatidylethanolamine transport via ABC system (n-C18:0, periplasm) | ATP [cytosol] + H2O [cytosol] + Phosphatidylethanolamine (dioctadecanoyl, n-C18:0) [cytosol] => ADP [cytosol] + H+ [cytosol] + Phosphate [cytosol] + Phosphatidylethanolamine (dioctadecanoyl, n-C18:0) [periplasm] | several | - | WP_049833367.1 or WP_049833787.1 or WP_049835863.1 | -
PE181abcpp: Phosphatidylethanolamine transport via ABC system (n-C18:1, periplasm) | ATP [cytosol] + H2O [cytosol] + Phosphatidylethanolamine (dioctadec-11-enoyl, n-C18:1) [cytosol] => ADP [cytosol] + H+ [cytosol] + Phosphate [cytosol] + Phosphatidylethanolamine (dioctadec-11-enoyl, n-C18:1) [periplasm] | several | - | WP_049833367.1 or WP_049833787.1 or WP_049835863.1 | -
PG120abcpp: Phosphatidylglycerol transport via ABC system (n-C12:0, periplasm) | ATP [cytosol] + H2O [cytosol] + Phosphatidylglycerol (didodecanoyl, n-C12:0) [cytosol] => ADP [cytosol] + H+ [cytosol] + Phosphate [cytosol] + Phosphatidylglycerol (didodecanoyl, n-C12:0) [periplasm] | several | - | WP_049833367.1 or WP_049833787.1 | -
PG140abcpp: Phosphatidylglycerol transport via ABC system (n-C14:0, periplasm) | ATP [cytosol] + H2O [cytosol] + Phosphatidylglycerol (ditetradecanoyl, n-C14:0) [cytosol] => ADP [cytosol] + H+ [cytosol] + Phosphate [cytosol] + Phosphatidylglycerol (ditetradecanoyl, n-C14:0) [periplasm] | several | - | WP_049833367.1 or WP_049833787.1 | -
PG141abcpp: Phosphatidylglycerol transport via ABC system (n-C14:1, periplasm) | ATP [cytosol] + H2O [cytosol] + Phosphatidylglycerol (ditetradec-7-enoyl, n-C14:1) [cytosol] => ADP [cytosol] + H+ [cytosol] + Phosphate [cytosol] + Phosphatidylglycerol (ditetradec-7-enoyl, n-C14:1) [periplasm] | several | - | WP_049833367.1 or WP_049833787.1 | -
PG160abcpp: Phosphatidylglycerol transport via ABC system (n-C16:0, periplasm) | ATP [cytosol] + H2O [cytosol] + Phosphatidylglycerol (dihexadecanoyl, n-C16:0) [cytosol] => ADP [cytosol] + H+ [cytosol] + Phosphate [cytosol] + Phosphatidylglycerol (dihexadecanoyl, n-C16:0) [periplasm] | several | - | WP_049833367.1 or WP_049833787.1 | -
PG161abcpp: Phosphatidylglycerol transport via ABC system (n-C16:1, periplasm) | ATP [cytosol] + H2O [cytosol] + Phosphatidylglycerol (dihexadec-9-enoyl, n-C16:1) [cytosol] => ADP [cytosol] + H+ [cytosol] + Phosphate [cytosol] + Phosphatidylglycerol (dihexadec-9-enoyl, n-C16:1) [periplasm] | several | - | WP_049833367.1 or WP_049833787.1 | -
PG180abcpp: Phosphatidylglycerol transport via ABC system (n-C18:0, periplasm) | ATP [cytosol] + H2O [cytosol] + Phosphatidylglycerol (dioctadecanoyl, n-C18:0) [cytosol] => ADP [cytosol] + H+ [cytosol] + Phosphate [cytosol] + Phosphatidylglycerol (dioctadecanoyl, n-C18:0) [periplasm] | several | - | WP_049833367.1 or WP_049833787.1 | -
PG181abcpp: Phosphatidylglycerol transport via ABC system (n-C18:1, periplasm) | ATP [cytosol] + H2O [cytosol] + Phosphatidylglycerol (dioctadec-11-enoyl, n-C18:1) [cytosol] => ADP [cytosol] + H+ [cytosol] + Phosphate [cytosol] + Phosphatidylglycerol (dioctadec-11-enoyl, n-C18:1) [periplasm] | several | - | WP_049833367.1 or WP_049833787.1 | -
PGP120abcpp: Phosphatidylglycerophosphate transport via ABC system (n-C12:0, periplasm) | ATP [cytosol] + H2O [cytosol] + Phosphatidylglycerophosphate (didodecanoyl, n-C12:0) [cytosol] => ADP [cytosol] + H+ [cytosol] + Phosphate [cytosol] + Phosphatidylglycerophosphate (didodecanoyl, n-C12:0) [periplasm] | several | - | WP_049833367.1 or WP_049833787.1 or WP_049835863.1 | -
PGP140abcpp: Phosphatidylglycerophosphate transport via ABC system (n-C14:0, periplasm) | ATP [cytosol] + H2O [cytosol] + Phosphatidylglycerophosphate (ditetradecanoyl, n-C14:0) [cytosol] => ADP [cytosol] + H+ [cytosol] + Phosphate [cytosol] + Phosphatidylglycerophosphate (ditetradecanoyl, n-C14:0) [periplasm] | several | - | WP_049833367.1 or WP_049833787.1 | -
PGP141abcpp: Phosphatidylglycerophosphate transport via ABC system (n-C14:1, periplasm) | ATP [cytosol] + H2O [cytosol] + Phosphatidylglycerophosphate (ditetradec-7-enoyl, n-C14:1) [cytosol] => ADP [cytosol] + H+ [cytosol] + Phosphate [cytosol] + Phosphatidylglycerophosphate (ditetradec-7-enoyl, n-C14:1) [periplasm] | several | - | WP_049833367.1 or WP_049833787.1 | -
PGP160abcpp: Phosphatidylglycerophosphate transport via ABC system (n-C16:0, periplasm) | ATP [cytosol] + H2O [cytosol] + Phosphatidylglycerophosphate (dihexadecanoyl, n-C16:0) [cytosol] => ADP [cytosol] + H+ [cytosol] + Phosphate [cytosol] + Phosphatidylglycerophosphate (dihexadecanoyl, n-C16:0) [periplasm] | several | - | WP_049833367.1 or WP_049833787.1 or WP_049835863.1 | -
PGP161abcpp: Phosphatidylglycerophosphate transport via ABC system (n-C16:1, periplasm) | ATP [cytosol] + H2O [cytosol] + Phosphatidylglycerophosphate (dihexadec-9-enoyl, n-C16:1) [cytosol] => ADP [cytosol] + H+ [cytosol] + Phosphate [cytosol] + Phosphatidylglycerophosphate (dihexadec-9-enoyl, n-C16:1) [periplasm] | several | - | WP_049833367.1 or WP_049833787.1 or WP_049835863.1 | -
PGP180abcpp: Phosphatidylglycerophosphate transport via ABC system (n-C18:0, periplasm) | ATP [cytosol] + H2O [cytosol] + Phosphatidylglycerophosphate (dioctadecanoyl, n-C18:0) [cytosol] => ADP [cytosol] + H+ [cytosol] + Phosphate [cytosol] + Phosphatidylglycerophosphate (dioctadecanoyl, n-C18:0) [periplasm] | several | - | WP_049833367.1 or WP_049833787.1 or WP_049835863.1 | -
PGP181abcpp: Phosphatidylglycerophosphate transport via ABC system (n-C18:1, periplasm) | ATP [cytosol] + H2O [cytosol] + Phosphatidylglycerophosphate (dioctadec-11-enoyl, n-C18:1) [cytosol] => ADP [cytosol] + H+ [cytosol] + Phosphate [cytosol] + Phosphatidylglycerophosphate (dioctadec-11-enoyl, n-C18:1) [periplasm] | several | - | WP_049833367.1 or WP_049833787.1 or WP_049835863.1 | -
PPAt4pp: Na+/Propionate symporter (periplasm) | Sodium [periplasm] + Propionate (n-C3:0) [periplasm] => Sodium [cytosol] + Propionate (n-C3:0) [cytosol] | several | - | - | -
PROabcpp: L-proline transport via ABC system (periplasm) | ATP [cytosol] + H2O [cytosol] + L-Proline [periplasm] => ADP [cytosol] + H+ [cytosol] + Phosphate [cytosol] + L-Proline [cytosol] | several | - | (WP_049835053.1 and WP_049835054.1 and WP_049835055.1) or (WP_049833322.1 and WP_049833323.1 and WP_049833325.1 and WP_082166495.1) | -
PROGLYabcpp: L-Prolinylglycine (Pro-Gly) transport via ABC system (periplasm) | ATP [cytosol] + H2O [cytosol] + L-Prolinylglycine [periplasm] => ADP [cytosol] + H+ [cytosol] + Phosphate [cytosol] + L-Prolinylglycine [cytosol] | several | - | (WP_049834075.1 and WP_049834076.1 and WP_049834079.1 and WP_049835286.1 and WP_049835850.1) or (WP_049834075.1 and WP_049834076.1 and WP_049834209.1 and WP_049835286.1 and WP_049835850.1) or (WP_049834076.1 and WP_049834079.1 and WP_049834981.1 and WP_049835286.1 and WP_049835850.1) | -
PTRCabcpp: Putrescine transport via ABC system (periplasm) | ATP [cytosol] + H2O [cytosol] + Putrescine [periplasm] => ADP [cytosol] + H+ [cytosol] + Phosphate [cytosol] + Putrescine [cytosol] | several | 3.6.3.31 | WP_049836142.1 or (WP_049834342.1 and WP_049834343.1 and WP_049834344.1 and WP_082166513.1) or (WP_049834343.1 and WP_049834344.1 and WP_049834449.1 and WP_082166513.1) or (WP_049834343.1 and WP_049834345.1 and WP_049834449.1 and WP_082166513.1) or (WP_049834447.1 and WP_049834448.1 and WP_049834449.1 and WP_049834450.1) or (WP_049835192.1 and WP_049835193.1 and WP_049835195.1 and WP_049836142.1) | -
RIBabcpp: D-ribose transport via ABC system (periplasm) | ATP [cytosol] + H2O [cytosol] + D-Ribose [periplasm] => ADP [cytosol] + H+ [cytosol] + Phosphate [cytosol] + D-Ribose [cytosol] | several | 3.6.3.17 | WP_049833529.1 or (WP_049833489.1 and WP_049833621.1 and WP_049833627.1 and WP_049833628.1) | -
SALCHS4abcpp: Salmochelin S4 transport via ABC system periplasm | ATP [cytosol] + H2O [cytosol] + Salmochelin-S4 [cytosol] => ADP [cytosol] + H+ [cytosol] + Phosphate [cytosol] + Salmochelin-S4 [periplasm] | several | - | WP_082166463.1 | -
SULFACabcpp: Sulfoacetate transport via ABC system (periplasm) | ATP [cytosol] + H2O [cytosol] + Sulfoacetate [periplasm] => ADP [cytosol] + H+ [cytosol] + Phosphate [cytosol] + Sulfoacetate [cytosol] | several | - | - | -
TAURabcpp: Taurine transport via ABC system (periplasm) | ATP [cytosol] + H2O [cytosol] + Taurine [periplasm] => ADP [cytosol] + H+ [cytosol] + Phosphate [cytosol] + Taurine [cytosol] | several | 3.6.3.36 | - | -
THRt2pp: L-threonine efflux transport via proton antiport (periplasm) | L-Threonine [cytosol] + H+ [periplasm] => H+ [cytosol] + L-Threonine [periplasm] | several | - | WP_049833234.1 or WP_049834511.1 | -
VALabcpp: L-valine transport via ABC system (periplasm) | ATP [cytosol] + H2O [cytosol] + L-Valine [periplasm] => ADP [cytosol] + H+ [cytosol] + Phosphate [cytosol] + L-Valine [cytosol] | several | - | WP_049833322.1 and WP_049833323.1 and WP_049833325.1 and WP_082166495.1 | -
ARGabcpp: L-arginine transport via ABC system (periplasm) | ATP [cytosol] + H2O [cytosol] + L-Arginine [periplasm] => ADP [cytosol] + L-Arginine [cytosol] + H+ [cytosol] + Phosphate [cytosol] | several | 3.6.3.21 | WP_049833322.1 and WP_049833323.1 and WP_049833325.1 and WP_082166495.1 | -
ARGt3pp: L-arginine transport out via proton antiport (cytoplasm to periplasm) | L-Arginine [cytosol] + H+ [periplasm] => H+ [cytosol] + L-Arginine [periplasm] | several | - | WP_049836044.1 | -
CYSabcpp: L-cysteine uptake via ABC system (periplasm) | ATP [cytosol] + H2O [cytosol] + L-Cysteine [periplasm] => ADP [cytosol] + L-Cysteine [cytosol] + H+ [cytosol] + Phosphate [cytosol] | several | 3.6.3.21 | - | -
CYStpp: L-cysteine export via facilitated transport | L-Cysteine [cytosol] => L-Cysteine [periplasm] | several | - | WP_049834012.1 or WP_049834434.1 | -
DARBt2rpp: D-arabinose transport via proton symport (periplasm) | H+ [periplasm] + D Arabinose [periplasm] => H+ [cytosol] + D Arabinose [cytosol] | several | - | WP_049834387.1 | -
DARBt3ipp: D-arabinose transport via proton antiport (periplasm) | H+ [periplasm] + D Arabinose [cytosol] => H+ [cytosol] + D Arabinose [periplasm] | several | - | WP_049833341.1 | -
SPMDabcpp: Spermidine transport via ABC system (periplasm) | ATP [cytosol] + H2O [cytosol] + Spermidine [periplasm] => ADP [cytosol] + H+ [cytosol] + Phosphate [cytosol] + Spermidine [cytosol] | several | 3.6.3.31 | (WP_049834447.1 and WP_049834448.1 and WP_049834449.1 and WP_049834450.1) or (WP_049835192.1 and WP_049835193.1 and WP_049835195.1 and WP_049836142.1) | -
SPMDt3pp: Spermidine transport out via proton antiport (periplasm) | Spermidine [cytosol] + H+ [periplasm] => H+ [cytosol] + Spermidine [periplasm] | several | - | WP_049834236.1 | -